Apoptotic factor-mediated response

Organism: Bos taurus
Source: Reactome R-BTA-111471

Inferred computationally, by protein orthology, from the curated human pathway; names of forms and residue numbers follow that pathway's proteins.

Parent pathway: Intrinsic Pathway for Apoptosis
Contains the pathways:
- Release of apoptotic factors from the mitochondria
- Cytochrome c-mediated apoptotic response
- SMAC, XIAP-regulated apoptotic response

Evidence (PubMed): 15077149, 12042762

Genes (sub-pathways included) (16): A0A3Q1LN50, APAF1, APIP, BAK1, BAX, CASP3, CASP7, CASP9, CYCS, DIABLO, GSDMD, GSDME, MAPK1, MAPK3, SEPTIN4, XIAP